Organism: Chenopodium quinoa
Source: MapMan bin assignment (MapMan store resource 546)

Genes assigned to this bin (4):
aur62008103-ra, aur62011801-ra, aur62024648-ra, aur62028681-ra

MapMan bin: Chromatin organisation > DNA methylation > RNA-independent DNA methylation > ASI1-AIPP1-EDM2 chromatin silencing regulator complex > component AIPP1/EDM3
Identifier: 12.5.2.5.2
Parent bin: Chromatin organisation > DNA methylation > RNA-independent DNA methylation > ASI1-AIPP1-EDM2 chromatin silencing regulator complex
